Organism: Ancylomarina subtilis. Proteins placed by automatic annotation (unreviewed entries).

Sub-pathway: menaquinol from 1,4-dihydroxy-2-naphthoate
Step 1 of 2: 1,4-dihydroxy-2-naphthoate polyprenyltransferase (EC 2.5.1.74). Genes: menA (EV201_0054, A0A4Q7VHC5)
  an all-trans-polyprenyl diphosphate + 1,4-dihydroxy-2-naphthoate + H(+) = a 2-demethylmenaquinol + CO2 + diphosphate [RHEA:26478]
Step 2 of 2: demethylmenaquinone methyltransferase (EC 2.1.1.163). Genes: menG (EV201_1412, A0A4Q7VKL4)
  a 2-demethylmenaquinol + S-adenosyl-L-methionine = a menaquinol + S-adenosyl-L-homocysteine + H(+) [RHEA:42640]

Not placed at a step:
Member: 2-succinyl-5-enolpyruvyl-6-hydroxy-3-cyclohexene-1-carboxylic-acid synthase (EC 2.2.1.9). Genes: menD (EV201_0256, A0A4Q7VHP9)
  isochorismate + 2-oxoglutarate + H(+) = 5-enolpyruvoyl-6-hydroxy-2-succinyl-cyclohex-3-ene-1-carboxylate + CO2 [RHEA:25593]
Member: 1,4-dihydroxy-2-naphthoyl-CoA synthase (EC 4.1.3.36). Genes: menB (EV201_0257, A0A4Q7VHR6)
  2-succinylbenzoyl-CoA + H(+) = 1,4-dihydroxy-2-naphthoyl-CoA + H2O [RHEA:26562]

Pathway: menaquinone biosynthesis (quinol/quinone metabolism) in Ancylomarina subtilis.
